Organism: Arabidopsis thaliana
Source: MapMan bin assignment (Mercator4 X4, Ensembl Plants 39)

Genes assigned to this bin (1):
- AT1G49250 (ATP-dependent DNA ligase)

MapMan bin: DNA damage response > DNA repair mechanisms > base excision repair (BER) > DNA ligase (LIG1)
Identifier: 14.5.2.5
Parent bin: DNA damage response > DNA repair mechanisms > base excision repair (BER)
